chlorogenic acid biosynthesis II

Organism: Zea mays M37W
Source: MaizeGDB_E2P2_M37W E2P2 pathway table (computationally predicted pathway/genome database)

Reaction steps:
1. L-quinate + (E)-4-coumaroyl-CoA => trans-5-O-(4-coumaroyl)-D-quinate + coenzyme A (EC 2.3.1.133; RXN-2601)
   enzyme: shikimate O-hydroxycinnamoyltransferase, encoded by Zm00032ab040010, Zm00032ab081120, Zm00032ab101380, Zm00032ab127330, Zm00032ab127340, Zm00032ab128360, Zm00032ab128390, Zm00032ab128410, Zm00032ab128420, Zm00032ab192570, Zm00032ab255150, Zm00032ab266680, Zm00032ab279500, Zm00032ab390460
2. H+ + trans-5-O-(4-coumaroyl)-D-quinate + dioxygen + NADPH => chlorogenate + H2O + NADP+ (EC 1.14.13.36; 1.14.13.36-RXN)
   no enzyme is linked to this step in the database
3. shikimate + (E)-4-coumaroyl-CoA => 4-coumaroylshikimate + coenzyme A (EC 2.3.1.133; 2.3.1.133-RXN)
   enzyme: shikimate O-hydroxycinnamoyltransferase, encoded by Zm00032ab040010, Zm00032ab081120, Zm00032ab101380, Zm00032ab127330, Zm00032ab127340, Zm00032ab128360, Zm00032ab128390, Zm00032ab128410, Zm00032ab128420, Zm00032ab192570, Zm00032ab255150, Zm00032ab266680, Zm00032ab279500, Zm00032ab390460
4. 4-coumaroylshikimate + NADPH + dioxygen + H+ => 5-O-caffeoylshikimate + NADP+ + H2O (EC 1.14.13.36; RXN-2581)
   no enzyme is linked to this step in the database

Genes (14): Zm00032ab040010, Zm00032ab081120, Zm00032ab101380, Zm00032ab127330, Zm00032ab127340, Zm00032ab128360, Zm00032ab128390, Zm00032ab128410, Zm00032ab128420, Zm00032ab192570, Zm00032ab255150, Zm00032ab266680, Zm00032ab279500, Zm00032ab390460

Identifier: PWY-6040
Pathway class: Cinnamate Biosynthesis
Evidence in the reference record: computational

Summary (from the reference record of this pathway):
Chlorogenic acid 5-O-caffeoyl-D-quinic acid of the most widespread hydroxycinnamic acid derivatives in the plant kingdom. Their physiological roles include defense, disease resistance and role in growth regulation [PMID 2821918]. The reaction is strictly dependent on molecular oxygen and on NADPH as reducing cofactor. only one enzyme species which is responsible for the hydroxylation of the 5-O-(4-coumaric) esters of both D-quinate and shikimate. The activity of this enzyme is greatly increased by in vivo irradiation of the cells with blue/uv light. Biosynthesis of the predominant caffeic acid conjugates in carrot Daucus carota cells occurs via the corresponding 4-coumaric acid esters. Thus, in this system, 5-O-(4-coumaroyl)-D-quinate can be seen as the final intermediate in the chlorogenic acid pathway.
